UDP-alpha-D-glucuronate biosynthesis in Grallaria varia

Class: Nucleotide-sugar biosynthesis. Proteins placed by automatic annotation (unreviewed entries).

Sub-pathway: UDP-alpha-D-glucuronate from UDP-alpha-D-glucose
Step 1 of 1: UDP-glucose 6-dehydrogenase (EC 1.1.1.22). Genes: Ugdh (GRAVAR_R01071, A0A7K8ZLF9)
  UDP-alpha-D-glucose + 2 NAD(+) + H2O = UDP-alpha-D-glucuronate + 2 NADH + 3 H(+) [RHEA:23596]
